Pathway: Homologous recombination - Paracoccidioides brasiliensis
KEGG pathway pbn03440
Organism: Paracoccidioides brasiliensis (Eukaryotes > Fungi > Ascomycetes > Eurotiomycetes)
Derived from the reference map by orthology, which does not show that the pathway is active here.
Class: Genetic Information Processing > Replication and repair

[Interactions and regulation (reference wiring, genes placed by orthology)]
PADG_01588 [RAD50] binds PADG_05078 [MRE11].

[Genes]
PADG_01588: MRX complex DNA-binding subunit [K10866; EC 3.6.-.-]
PADG_05078: DNA repair protein (mre11) [K10865]
PADG_05676: DNA-binding protein kinase TEL1 [K04728; EC 2.7.11.1]
PADG_01900: proteasome regulatory particle lid subunit SEM1 [K10881]
PADG_07262: uncharacterized protein [K10958]
PADG_07835: replication factor A subunit protein RFA1 [K07466]
PADG_03459: uncharacterized protein [K10739]
PADG_01904: DNA repair protein rhp51 [K04482]
PADG_08271: uncharacterized protein [K10873]
PADG_04895: DNA-dependent ATPase RAD54 [K10875; EC 5.6.2.-]
PADG_11148: uncharacterized protein [K10877; EC 5.6.2.-]
PADG_01056: DNA-directed DNA polymerase delta POL3 [K02327; EC 2.7.7.7]
PADG_04120: DNA-directed DNA polymerase delta subunit POL31 [K02328]
PADG_05001: uncharacterized protein [K03505]
PADG_03738: uncharacterized protein [K10901; EC 5.6.2.4]
PADG_04954: DNA topoisomerase 3 [K03165; EC 5.6.2.1]
PADG_00919: uncharacterized protein [K08991; EC 3.1.22.-]
PADG_05062: uncharacterized protein [K10882; EC 3.1.22.-]
